Organism: Niveomyces insectorum RCEF 264. Proteins placed by automatic annotation (unreviewed entries).

Other members. Genes: SPI_07378 (A0A167PT49)

Pathway: ergosterol biosynthesis (steroid metabolism) in Niveomyces insectorum RCEF 264.
